Pathway: Glycerophospholipid metabolism - Enterococcus sp. SB12
KEGG pathway enq00564
Organism: Enterococcus sp. SB12 (Prokaryotes > Bacteria > Bacilli > Enterococcus)
Genes are placed on KEGG's reference pathway by orthology. The organism may not use every step.
Only part of this genome's gene assignments is listed here.
Class: Metabolism > Lipid metabolism

Reactions:
- 1-Acyl-sn-glycerol 3-phosphate => Phosphatidate. Phosphatidate + CoA <=> 1-Acyl-sn-glycerol 3-phosphate + Acyl-CoA (R02241, EC 2.3.1.51). Catalysed by 1-acyl-sn-glycerol-3-phosphate acyltransferase: RBL01_011130.
- sn-Glycerol 3-phosphate <=> Glycerone phosphate. sn-Glycerol 3-phosphate + Oxygen <=> Glycerone phosphate + Hydrogen peroxide (R00846, EC 1.1.3.21). Catalysed by alpha-glycerophosphate oxidase: glpO (RBL01_001635).
- sn-Glycerol 3-phosphate => 1-Acyl-sn-glycerol 3-phosphate. Acyl phosphate + sn-Glycerol 3-phosphate <=> 1-Acyl-sn-glycerol 3-phosphate + Orthophosphate (R12241, EC 2.3.1.275). Catalysed by acyl phosphate:glycerol-3-phosphate acyltransferase: plsY (RBL01_007755).
- CDP-diacylglycerol => Phosphatidylglycerophosphate. CDP-diacylglycerol + sn-Glycerol 3-phosphate <=> CMP + Phosphatidylglycerophosphate (R01801, EC 2.7.8.5). Catalysed by CDP-diacylglycerol---glycerol-3-phosphate 3-phosphatidyltransferase: pgsA (RBL01_012020).
- Phosphatidylglycerol => Cardiolipin. 2 Phosphatidylglycerol <=> Cardiolipin + Glycerol (R07390, EC 2.7.8.-). Catalysed by cardiolipin synthase A/B: cls (RBL01_003780), cls (RBL01_008110).
